Hexose metabolism in Exiguobacterium artemiae 255-15

Class: Carbohydrate metabolism. Proteins placed by automatic annotation (unreviewed entries).

Member: aldose 1-epimerase (EC 5.1.3.3). Genes: Exig_0275 (B1YHX7), Exig_0380 (B1YII1)
  alpha-D-glucose = beta-D-glucose [RHEA:10264]
